Redox homeostasis > ascorbate-based redox regulation > glutathione reductase (GR)
Oryza sativa ssp. indica, MapMan bin assignment (PLAZA 5.0)

Identifier: 10.5.4
Parent bin: Redox homeostasis > ascorbate-based redox regulation

Genes assigned to this bin (3):
- OsR498G0204995900.01
- OsR498G0305276500.01
- OsR498G1018718600.01
